Organism: Cyanidioschyzon merolae
Source: MapMan bin assignment (Mercator4 X4, Ensembl Plants 39)

Aminoalcohol phosphotransferase (1):
CYME_CMF133C

MapMan bin: Lipid metabolism > glycerolipid synthesis > phosphatidylcholine > CDP-choline pathway
Identifier: 5.2.3.1
Parent bin: Lipid metabolism > glycerolipid synthesis > phosphatidylcholine
Child terms with annotated genes: Lipid metabolism > glycerolipid synthesis > phosphatidylcholine > CDP-choline pathway > aminoalcohol phosphotransferase (1)
